Vitamin B6 metabolism in Bifidobacteriaceae bacterium N170
Subsystem of 2021364.4 (emmamglass/bacterialvaginosis_interactions), a genome-scale metabolic model of Bifidobacteriaceae bacterium N170. It holds 4 reactions and 2 genes.
The model file names no subsystems; reactions are grouped by the subsystem or pathway that their identifiers have in BiGG, VMH, KEGG or MetaCyc, so a group may be only a fragment of its pathway.
Identifiers like gvh:HMPREF9231_0704 are KEGG genes, often of other species, which seem to stand in for this genome's matching genes.

1. O-Phospho-4-hydroxy-L-threonine phospho-lyase (adding water), EC 4.2.3.1
   4-(Phosphonooxy)-threonine + H2O -> 4-Hydroxy-L-threonine + Phosphate  (cytosol)
   Genes: gvh:HMPREF9231_0704

2. PYRIDOXINE-4-DEHYDROGENASE-RXN, EC 1.1.1.65
   Pyridoxol + NADP <-> Pyridoxal + NADPH + H+  (cytosol)
   Genes: gvg:HMPREF0421_20336

3. ATP:pyridoxal 5'-phosphotransferase, EC 2.7.1.35
   ATP + Pyridoxal <-> ADP + Pyridoxal phosphate + H+  (cytosol)

4. Pyridoxal 5-Phosphate Synthase
   L-Glutamine + Glyceraldehyde3-phosphate + D-Ribulose5-phosphate -> Pyridoxal phosphate + 3 H2O + Phosphate + L-Glutamate + H+  (cytosol)

Genes: gvh:HMPREF9231_0704, gvg:HMPREF0421_20336